Pathway: Porphyrin metabolism - Pseudomonas siliginis
KEGG pathway psii00860
Organism: Pseudomonas siliginis (Prokaryotes > Bacteria > other Gammaproteobacteria > Pseudomonas)
Derived from the reference map by orthology, which does not show that the pathway is active here.
Only part of this genome's gene assignments is listed here.
Class: Metabolism > Metabolism of cofactors and vitamins

Porphyrins are a group of chemical compounds with the backbone ring structure consisting of four linked pyrrole units. Metal complexes of porphyrins, as well as those of corrinoids with the one-carbon shorter ring structure, play important biological roles. They include iron-containing heme, magnesium-containing chlorophyll, nickel-containing coenzyme F430 and cobalt-containing cobamide (such as vitamin B12 coenzyme) as shown in this map.

## Cobalamin biosynthesis, cobyrinate a,c-diamide => cobalamin (module M00122, complete in this genome)
(1) Cob(II)yrinate a,c diamide => Adenosyl cobyrinate a,c diamide. 2 ATP + 2 Cob(II)yrinate a,c diamide + [Reduced NADPH---hemoprotein reductase] <=> 2 Triphosphate + 2 Adenosyl cobyrinate a,c diamide + [Oxidized NADPH---hemoprotein reductase] (R12184, EC 2.5.1.17). Catalysed by cob(I)alamin adenosyltransferase: cobO (NF676_08570).
(2) Adenosyl cobyrinate a,c diamide => Adenosyl cobyrinate hexaamide. Reaction R05225.
(3) Adenosyl cobyrinate hexaamide => Adenosyl cobinamide. ATP + Adenosyl cobyrinate hexaamide + (R)-1-Aminopropan-2-ol <=> ADP + Orthophosphate + Adenosyl cobinamide (R07302, EC 6.3.1.10). Catalysed by cobalamin biosynthesis protein CobC: cobD (NF676_08590); adenosylcobinamide-phosphate synthase: cbiB (NF676_08585).
(4) Adenosyl cobinamide => Adenosyl cobinamide phosphate. Adenosyl cobinamide + ATP <=> Adenosyl cobinamide phosphate + ADP (R05221, EC 2.7.1.156). Catalysed by adenosylcobinamide kinase / adenosylcobinamide-phosphate guanylyltransferase: cobU (NF676_08600). Alternatively: Adenosyl cobinamide + GTP <=> Adenosyl cobinamide phosphate + GDP (R06558, EC 2.7.1.156). Catalysed by adenosylcobinamide kinase / adenosylcobinamide-phosphate guanylyltransferase: cobU.
* Alternative to steps 3-4: Adenosyl cobyrinate hexaamide => Adenosyl cobinamide phosphate. Adenosyl cobyrinate hexaamide + D-1-Aminopropan-2-ol O-phosphate + ATP <=> Adenosyl cobinamide phosphate + ADP + Orthophosphate (R06529, EC 6.3.1.10). Catalysed by cobalamin biosynthesis protein CobC: cobD; adenosylcobinamide-phosphate synthase: cbiB.
(5) Adenosyl cobinamide phosphate => Adenosine-GDP-cobinamide. Adenosyl cobinamide phosphate + GTP <=> Adenosine-GDP-cobinamide + Diphosphate (R05222, EC 2.7.7.62). Catalysed by adenosylcobinamide kinase / adenosylcobinamide-phosphate guanylyltransferase: cobU.
(6) New starting compound: Dimethylbenzimidazole => N1-(5-Phospho-alpha-D-ribosyl)-5,6-dimethylbenzimidazole. Nicotinate D-ribonucleotide + Dimethylbenzimidazole <=> Nicotinate + N1-(5-Phospho-alpha-D-ribosyl)-5,6-dimethylbenzimidazole + H+ (R04148, EC 2.4.2.21). Catalysed by nicotinate-nucleotide--dimethylbenzimidazole phosphoribosyltransferase: cobT (NF676_08605).
(7) N1-(5-Phospho-alpha-D-ribosyl)-5,6-dimethylbenzimidazole => alpha-Ribazole. Reaction R04594.
(8) Adenosine-GDP-cobinamide + alpha-Ribazole => Cobamide coenzyme. Cobamide coenzyme + GMP <=> Adenosine-GDP-cobinamide + alpha-Ribazole (R05223, EC 2.7.8.26). Catalysed by adenosylcobinamide-GDP ribazoletransferase: NF676_08615.

## Heme biosynthesis, plants and bacteria, glutamate => heme (module M00121, partly present)
(1) L-Glutamate => L-Glutamyl-tRNA(Glu). tRNA(Glu) + L-Glutamate + ATP <=> L-Glutamyl-tRNA(Glu) + Diphosphate + AMP (R05578, EC 6.1.1.17). Catalysed by glutamyl-tRNA synthetase: gltX (NF676_10070).
(2) L-Glutamyl-tRNA(Glu) => (S)-4-Amino-5-oxopentanoate. L-Glutamyl-tRNA(Glu) + NADPH + H+ <=> (S)-4-Amino-5-oxopentanoate + tRNA(Glu) + NADP+ (R04109, EC 1.2.1.70). Catalysed by glutamyl-tRNA reductase: hemA (NF676_22650).
(3) (S)-4-Amino-5-oxopentanoate => 5-Aminolevulinate. 5-Aminolevulinate <=> (S)-4-Amino-5-oxopentanoate (R02272, EC 5.4.3.8). Catalysed by glutamate-1-semialdehyde 2,1-aminomutase: hemL (NF676_23620).
(4) 5-Aminolevulinate => Porphobilinogen. 2 5-Aminolevulinate <=> Porphobilinogen + 2 H2O (R00036, EC 4.2.1.24). Catalysed by porphobilinogen synthase: hemB (NF676_17590), hemB (NF676_26150).
(5) Porphobilinogen => Hydroxymethylbilane. 4 Porphobilinogen + H2O <=> Hydroxymethylbilane + 4 Ammonia (R00084, EC 2.5.1.61). Catalysed by hydroxymethylbilane synthase: hemC (NF676_26255).
(6) Hydroxymethylbilane => Uroporphyrinogen III. Reaction R03165.
(7) Uroporphyrinogen III => Coproporphyrinogen III. Uroporphyrinogen III <=> Coproporphyrinogen III + 4 CO2 (R03197, EC 4.1.1.37). Catalysed by uroporphyrinogen decarboxylase: hemE (NF676_02745).
(8) Coproporphyrinogen III => Protoporphyrinogen IX. Coproporphyrinogen III + Oxygen <=> Protoporphyrinogen IX + 2 CO2 + 2 H2O (R03220, EC 1.3.3.3). Catalysed by coproporphyrinogen III oxidase: hemF (NF676_00700). Alternatively: Coproporphyrinogen III + 2 S-Adenosyl-L-methionine <=> Protoporphyrinogen IX + 2 CO2 + 2 L-Methionine + 2 5'-Deoxyadenosine (R06895, EC 1.3.98.3). Catalysed by oxygen-independent coproporphyrinogen III oxidase: hemN (NF676_09765).
(9) Protoporphyrinogen IX => Protoporphyrin. Protoporphyrinogen IX + 3 Acceptor <=> Protoporphyrin + 3 Reduced acceptor (R12605, EC 1.3.99.-). Catalysed by protoporphyrinogen IX oxidase: hemJ (NF676_24455).
(10) Protoporphyrin => Heme. Protoporphyrin + Fe2+ <=> Heme + 2 H+ (R00310, EC 4.98.1.1). Catalysed by protoporphyrin/coproporphyrin ferrochelatase: hemH (NF676_22555).

## Cobalamin biosynthesis, aerobic, uroporphyrinogen III => precorrin 2 => cobyrinate a,c-diamide (module M00925, partly present)
(1) Uroporphyrinogen III => Precorrin 2. 2 S-Adenosyl-L-methionine + Uroporphyrinogen III <=> 2 S-Adenosyl-L-homocysteine + Precorrin 2 (R03194, EC 2.1.1.107). Catalysed by uroporphyrin-III C-methyltransferase / precorrin-2 dehydrogenase / sirohydrochlorin ferrochelatase: cysG (NF676_16810); uroporphyrin-III C-methyltransferase: cobA (NF676_09580); uroporphyrin-III C-methyltransferase: NF676_26245.
(2) Precorrin 2 => Precorrin 3A. S-Adenosyl-L-methionine + Precorrin 2 <=> S-Adenosyl-L-homocysteine + Precorrin 3A + H+ (R03948, EC 2.1.1.130). Catalysed by precorrin-2/cobalt-factor-2 C20-methyltransferase: NF676_03710.
(3) Precorrin 3A => Precorrin 3B. Precorrin 3A + Oxygen + NADH + H+ <=> Precorrin 3B + NAD+ + H2O (R05217, EC 1.14.13.83). Catalysed by precorrin-3B synthase: cobG (NF676_03700).
(4) Precorrin 3B => Precorrin 4. S-Adenosyl-L-methionine + Precorrin 3B <=> S-Adenosyl-L-homocysteine + Precorrin 4 (R05180, EC 2.1.1.131). Catalysed by cobalt-precorrin 5A hydrolase / cobalt-factor III methyltransferase / precorrin-3B C17-methyltransferase: cobJ (NF676_03715).
(5) Precorrin 4 => Precorrin 5. S-Adenosyl-L-methionine + Precorrin 4 <=> S-Adenosyl-L-homocysteine + Precorrin 5 (R05181, EC 2.1.1.133). Catalysed by precorrin-4/cobalt-precorrin-4 C11-methyltransferase: cobM (NF676_12375).
(6) Precorrin 5 => Precorrin 6X. Precorrin 6X + Acetate + S-Adenosyl-L-homocysteine <=> Precorrin 5 + S-Adenosyl-L-methionine + H2O (R05219, EC 2.1.1.152). Catalysed by precorrin-6A synthase: cobF (NF676_10795).
(7) Precorrin 6X => Precorrin 6Y. Reaction R05150.
(8) Precorrin 6Y => Precorrin 8X. 2 S-Adenosyl-L-methionine + Precorrin 6Y <=> 2 S-Adenosyl-L-homocysteine + Precorrin 8X + CO2 (R05149, EC 2.1.1.132). Catalysed by precorrin-6B C5,15-methyltransferase / cobalt-precorrin-6B C5,C15-methyltransferase: cbiE (NF676_03680).
(9) Precorrin 8X => Hydrogenobyrinate. Reaction R05177.
(10) Hydrogenobyrinate => Hydrogenobyrinate a,c diamide. Hydrogenobyrinate + 2 L-Glutamine + 2 ATP + 2 H2O <=> Hydrogenobyrinate a,c diamide + 2 Orthophosphate + 2 L-Glutamate + 2 ADP (R05224, EC 6.3.5.9). Catalysed by cobyrinic acid a,c-diamide synthase: NF676_08575.
(11) Hydrogenobyrinate a,c diamide => Cob(II)yrinate a,c diamide. Hydrogenobyrinate a,c diamide + Cobalt ion + ATP + H2O <=> Cob(II)yrinate a,c diamide + Orthophosphate + ADP + H+ (R05227, EC 6.6.1.2). Catalysed by cobaltochelatase CobN: cobN (NF676_12400).

## Siroheme biosynthesis, glutamyl-tRNA => siroheme (module M00846, partly present)
(1) L-Glutamyl-tRNA(Glu) => (S)-4-Amino-5-oxopentanoate. Reaction R04109 (hemA), as in step 2 of module M00121.
(2) (S)-4-Amino-5-oxopentanoate => 5-Aminolevulinate. Reaction R02272 (hemL), as in step 3 of module M00121.
(3) 5-Aminolevulinate => Porphobilinogen. Reaction R00036 (hemB), as in step 4 of module M00121.
(4) Porphobilinogen => Hydroxymethylbilane. Reaction R00084 (hemC), as in step 5 of module M00121.
(5) Hydroxymethylbilane => Uroporphyrinogen III. Reaction R03165.
(6) Uroporphyrinogen III => Precorrin 2. Reaction R03194 (cysG, cobA, NF676_26245), as in step 1 of module M00925.
(7) Precorrin 2 => Sirohydrochlorin. Precorrin 2 + NAD+ <=> Sirohydrochlorin + NADH + H+ (R03947, EC 1.3.1.76). Catalysed by uroporphyrin-III C-methyltransferase / precorrin-2 dehydrogenase / sirohydrochlorin ferrochelatase: cysG.
(8) Sirohydrochlorin => Siroheme. Siroheme + 2 H+ <=> Fe2+ + Sirohydrochlorin (R02864, EC 4.99.1.4). Catalysed by uroporphyrin-III C-methyltransferase / precorrin-2 dehydrogenase / sirohydrochlorin ferrochelatase: cysG.

## Further reactions
* Cobalt-sirohydrochlorin => Cobalt-factor III. Cobalt-sirohydrochlorin + S-Adenosyl-L-methionine <=> Cobalt-factor III + S-Adenosyl-L-homocysteine (R05808, EC 2.1.1.151). Catalysed by precorrin-2/cobalt-factor-2 C20-methyltransferase: NF676_03710.
* Cobalt-factor III => Cobalt-precorrin 4. S-Adenosyl-L-methionine + Cobalt-factor III + Reduced acceptor <=> S-Adenosyl-L-homocysteine + Cobalt-precorrin 4 + Acceptor (R11580, EC 2.1.1.272). Catalysed by cobalt-precorrin 5A hydrolase / cobalt-factor III methyltransferase / precorrin-3B C17-methyltransferase: cobJ.
* Cobalt-precorrin 4 => Cobalt-precorrin 5A. Cobalt-precorrin 4 + S-Adenosyl-L-methionine <=> Cobalt-precorrin 5A + S-Adenosyl-L-homocysteine (R05810, EC 2.1.1.271). Catalysed by precorrin-4/cobalt-precorrin-4 C11-methyltransferase: cobM.
* Cobalt-precorrin 5A => Cobalt-precorrin 5B. Cobalt-precorrin 5A + H2O <=> Cobalt-precorrin 5B + Acetaldehyde (R07772, EC 3.7.1.12). Catalysed by cobalt-precorrin 5A hydrolase: NF676_12380; cobalt-precorrin 5A hydrolase / cobalt-factor III methyltransferase / precorrin-3B C17-methyltransferase: cobJ.
* Cobalt-dihydro-precorrin 6 => Cobalt-precorrin 7. Cobalt-dihydro-precorrin 6 + S-Adenosyl-L-methionine <=> Cobalt-precorrin 7 + S-Adenosyl-L-homocysteine + CO2 (R07774, EC 2.1.1.196). Catalysed by precorrin-6B C5,15-methyltransferase / cobalt-precorrin-6B C5,C15-methyltransferase: cbiE.
* Cobalt-precorrin 7 => Cobalt-precorrin 8. Cobalt-precorrin 7 + S-Adenosyl-L-methionine <=> Cobalt-precorrin 8 + S-Adenosyl-L-homocysteine (R07775, EC 2.1.1.289). Catalysed by precorrin-6B C5,15-methyltransferase / cobalt-precorrin-6B C5,C15-methyltransferase: cbiE.
* Cobyrinate => Cob(II)yrinate a,c diamide. Cobyrinate + 2 L-Glutamine + 2 ATP + 2 H2O <=> Cob(II)yrinate a,c diamide + 2 L-Glutamate + 2 ADP + 2 Orthophosphate (R05815, EC 6.3.5.11). Catalysed by cobyrinic acid a,c-diamide synthase: NF676_08575.
* Coproporphyrin III => Fe-coproporphyrin III. Fe-coproporphyrin III + 2 H+ <=> Coproporphyrin III + Fe2+ (R11329, EC 4.99.1.9). Catalysed by protoporphyrin/coproporphyrin ferrochelatase: hemH.
* Cob(I)yrinate a,c diamide => Adenosyl cobyrinate a,c diamide. Cob(I)yrinate a,c diamide + ATP <=> Adenosyl cobyrinate a,c diamide + Triphosphate (R05220, EC 2.5.1.17). Catalysed by cob(I)alamin adenosyltransferase: cobO.
* Uroporphyrinogen I => Coproporphyrinogen I. Uroporphyrinogen I <=> Coproporphyrinogen I + 4 CO2 (R04972, EC 4.1.1.37). Catalysed by uroporphyrinogen decarboxylase: hemE.
* Fe2+ => Fe3+. Oxygen + 4 Fe2+ + 4 H+ <=> 4 Fe3+ + 2 H2O (R00078, EC 1.16.3.1). Catalysed by bacterioferritin: NF676_03535, bfr (NF676_21480).
* Heme => Heme O. Heme + H2O + trans,trans-Farnesyl diphosphate <=> Heme O + Diphosphate (R07411, EC 2.5.1.141). Catalysed by heme o synthase: cyoE (NF676_00925), cyoE (NF676_22135).
* Cob(I)alamin => Cobamide coenzyme. ATP + Cob(I)alamin <=> Triphosphate + Cobamide coenzyme (R01492, EC 2.5.1.17). Catalysed by cob(I)alamin adenosyltransferase: cobO.
* Cobinamide => Adenosyl cobinamide. ATP + Cobinamide <=> Triphosphate + Adenosyl cobinamide (R07268, EC 2.5.1.17). Catalysed by cob(I)alamin adenosyltransferase: cobO.

## Modules complete in this genome
* Cobalamin biosynthesis, cobyrinate a,c-diamide => cobalamin (M00122)
